Gut microbiome atlas model msp_0580: Folate biosynthesis
Organism: unclassified Fusobacterium (metagenomic species pangenome msp_0580)
12 reactions.
The model file names no subsystems; reactions are grouped by the subsystem or pathway that their identifiers have in BiGG, VMH, KEGG or MetaCyc, so a group may be only a fragment of its pathway.

1. GTP 7,8-8,9-dihydrolase, EC 3.5.4.16
   H2O + GTP => Formamidopyrimidine nucleoside triphosphate  (cytosol)

2. Formamidopyrimidine nucleoside triphosphate 7,8-8,9-dihydrolase, EC 3.5.4.16
   H2O + Formamidopyrimidine nucleoside triphosphate <=> Formate + H+ + 2,5-Diaminopyrimidine nucleoside triphosphate  (cytosol)

3. GTP 7,8-8,9-dihydrolase, EC 3.5.4.16, 6.-.-.-
   2,5-Diaminopyrimidine nucleoside triphosphate <=> 2,5-Diamino-6-(5'-triphosphoryl-3',4'-trihydroxy-2'-oxopentyl)- amino-4-oxopyrimidine  (cytosol)

4. 2-Amino-4-hydroxy-6-(erythro-1,2,3-trihydroxypropyl), EC 3.5.4.16
   2,5-Diamino-6-(5'-triphosphoryl-3',4'-trihydroxy-2'-oxopentyl)- amino-4-oxopyrimidine => H2O + 7,8-Dihydroneopterin 3'-triphosphate  (cytosol)

5. 2-Amino-4-hydroxy-6-(erythro-1,2,3-trihydroxypropyl), EC 4.2.3.12
   7,8-Dihydroneopterin 3'-triphosphate <=> H+ + Triphosphate + 6-Pyruvoyltetrahydropterin  (cytosol)

6. 2-Amino-4-hydroxy-6-(erythro-1,2,3-trihydroxypropyl), EC 3.1.3.1
   3 H2O + 7,8-Dihydroneopterin 3'-triphosphate => 3 Phosphate + 3 H+ + Dihydroneopterin  (cytosol)

7. 2-Amino-4-hydroxy-6-(D-erythro-1,2,3-trihydroxypropyl)-7,8-, EC 4.1.2.25
   Dihydroneopterin <=> Glycolaldehyde + 6-hydroxymethyl dihydropterin  (cytosol)

8. 2-Amino-4-hydroxy-6-hydroxymethyl-7,8-dihydropteridine:4-, EC 2.5.1.15
   ABEE + 6-hydroxymethyl dihydropterin => H2O + Dihydropteroate  (cytosol)

9. 7,8-dihydropteroate:L-glutamate ligase (ADP-forming), EC 6.3.2.12, 6.3.2.17
   ATP + L-Glutamate + Dihydropteroate => ADP + Phosphate + H+ + Dihydrofolate  (cytosol)

10. ATP:2-amino-4-hydroxy-6-hydroxymethyl-7,8-dihydropteridine, EC 2.7.6.3
   ATP + 6-hydroxymethyl dihydropterin => AMP + 2-Amino-4-hydroxy-6-hydroxymethyl-7-8-dihydropteridinediphosphate  (cytosol)

11. 2-Amino-4-hydroxy-6-hydroxymethyl-7,8-dihydropteridine-, EC 2.5.1.15
   ABEE + 2-Amino-4-hydroxy-6-hydroxymethyl-7-8-dihydropteridinediphosphate => PPi + Dihydropteroate  (cytosol)

12. Tetrahydrofolate:L-glutamate gamma-ligase (ADP-forming), EC 6.3.2.17
   ATP + L-Glutamate + Tetrahydrofolate => ADP + Phosphate + H+ + THF-L-glutamate  (cytosol)